A KEGG organism pathway
Organism: Eucyclogobius newberryi (tidewater goby) (Eukaryotes > Animals > Fishes > other Teleostei)
Derived from the reference map by orthology, which does not show that the pathway is active here.

Genes
pole3 (140381247): DNA polymerase epsilon subunit 3 [K02326; EC 2.7.7.7]
ruvbl1 (140372619): (RefSeq) ruvB-like 1 [K04499; EC 5.6.2.4]
uchl5 (140353779): ubiquitin carboxyl-terminal hydrolase L5 [K05610; EC 3.4.19.12]
actb2 (140358729): (RefSeq) actin, cytoplasmic 2 [K05692]
140378198: actin, cytoplasmic 2 [K05692]
trrap (140369273): transformation/transcription domain-associated protein [K08874]
yy1b (140354894): transcription factor YY [K09201]
yy1a (140371062): transcription factor YY [K09201]
140370380: histone-binding protein RBBP4 [K10752]
rbbp7 (140381019): histone-binding protein RBBP4 [K10752]
h2az2a (140347160): histone H2A.V [K11251]
140360333: histone H2A-like [K11251]
140374716: histone H2A-like [K11251]
140360858: histone acetyltransferase HTATIP [K11304; EC 2.3.1.48]
ep400 (140347152): E1A-binding protein p400 [K11320; EC 5.6.2.-]
brd8b (140350577): bromodomain-containing protein 8 [K11321]
140360794: bromodomain-containing protein 8 [K11321]
140355893: enhancer of polycomb homolog 1-like [K11322]
140364359: enhancer of polycomb homolog 1-like isoform X1 [K11322]
dmap1 (140353749): DNA methyltransferase 1-associated protein 1 [K11324]
ruvbl2 (140361064): (RefSeq) ruvB-like 2 [K11338; EC 5.6.2.3]
morf4l1 (140349100): mortality factor 4-like protein 1 [K11339]
actl6a (140353975): actin-like protein 6A [K11340]
yeats4 (140367102): YEATS domain-containing protein 4 [K11341]
mrgbp (140363106): MRG-binding protein [K11343]
meaf6 (140361497): chromatin modification-related protein EAF6 [K11344]
mbd2 (140367033): methyl-CpG-binding domain protein 2 [K11590]
smarca2 (140347108): SWI/SNF-related matrix-associated actin-dependent regulator of chromatin subfamily A member 2/4 [K11647; EC 5.6.2.-]
smarca4a (140358578): SWI/SNF-related matrix-associated actin-dependent regulator of chromatin subfamily A member 2/4 [K11647; EC 5.6.2.-]
smarca4b (140377666): SWI/SNF-related matrix-associated actin-dependent regulator of chromatin subfamily A member 2/4 [K11647; EC 5.6.2.-]
smarcc1b (140361758): SWI/SNF-related matrix-associated actin-dependent regulator of chromatin subfamily C [K11649]
smarcc2 (140365233): SWI/SNF-related matrix-associated actin-dependent regulator of chromatin subfamily C [K11649]
smarcc1a (140374402): SWI/SNF-related matrix-associated actin-dependent regulator of chromatin subfamily C [K11649]
smarcd3b (140364734): SWI/SNF-related matrix-associated actin-dependent regulator of chromatin subfamily D [K11650]
smarcd1 (140365401): SWI/SNF-related matrix-associated actin-dependent regulator of chromatin subfamily D [K11650]
smarcd2 (140369390): SWI/SNF-related matrix-associated actin-dependent regulator of chromatin subfamily D [K11650]
140357892: SWI/SNF-related matrix-associated actin-dependent regulator of chromatin subfamily E member 1-like isoform X1 [K11651]
arid1ab (140361873): AT-rich interactive domain-containing protein 1 [K11653]
arid1b (140370680): AT-rich interactive domain-containing protein 1 [K11653]
arid1aa (140373657): AT-rich interactive domain-containing protein 1 [K11653]
smarca5 (140378252): SWI/SNF-related matrix-associated actin-dependent regulator of chromatin subfamily A member 5 [K11654; EC 5.6.2.-]
140380203: bromodomain adjacent to zinc finger domain protein 1A [K11655]
baz1a (140383534): bromodomain adjacent to zinc finger domain protein 1A [K11655]
chrac1 (140361663): chromatin accessibility complex protein 1 [K11656]
rsf1b.1 (140361265): remodeling and spacing factor 1 [K11657]
rsf1a (140372320): remodeling and spacing factor 1 [K11657]
baz1b (140375053): bromodomain adjacent to zinc finger domain protein 1B [K11658]
mta3 (140368746): metastasis-associated protein MTA [K11660]
mta1 (140371040): metastasis-associated protein MTA [K11660]
mta2 (140371813): metastasis-associated protein MTA [K11660]
srcap (140369484): helicase SRCAP/SWR1 [K11661; EC 5.6.2.-]
actr6 (140348720): (RefSeq) actin-related protein 6 [K11662]
znhit1 (140371428): zinc finger HIT domain-containing protein 1 [K11663]
ino80 (140363179): chromatin-remodeling ATPase INO80 [K11665; EC 5.6.2.-]
ino80c (140373790): INO80 complex subunit C [K11667]
ino80da (140359539): INO80 complex subunit D [K11668]
nfrkb (140360798): nuclear factor related to kappa-B-binding protein [K11671]
actr5 (140362646): actin-related protein 5 [K11672]
actr8 (140362980): actin-related protein 8 [K11673]
mcrs1 (140365263): microspherule protein 1 [K11674]
140365679: protein polybromo-1 [K11757]
pbrm1l (140365857): protein polybromo-1 [K11757]
arid2 (140368084): AT-rich interactive domain-containing protein 2 [K11765]
140352192: zinc finger protein ubi-d4 [K13196]
dpf2 (140360854): zinc finger protein ubi-d4 [K13196]
baz2a (140363669): bromodomain adjacent to zinc finger domain protein 2A [K15224]
ss18 (140356533): protein SSXT [K15623]
140362777: protein SSXT [K15623]
brd9 (140373569): bromodomain-containing protein 9 [K22184]
phf10 (140381027): BRG1-associated factor 45A [K22197]
dpf3 (140356071): zinc finger protein neuro-d4/cer-d4 [K22198]
dpf1 (140367966): zinc finger protein neuro-d4/cer-d4 [K22198]
140370405: zinc finger protein neuro-d4/cer-d4 [K22198]
gatad2ab (140354399): transcriptional repressor p66 [K23194]
140356420: transcriptional repressor p66 [K23194]
gatad2b (140361773): transcriptional repressor p66 [K23194]
phf6 (140354712): PHD finger protein 6 [K23310]
bcl7a (140367710): B-cell CLL/lymphoma 7 protein [K25605]
bcl7bb (140375069): B-cell CLL/lymphoma 7 protein [K25605]
bicra (140366271): BRD4-interacting chromatin-remodeling complex-associated protein [K25612]
cecr2 (140348694): cat eye syndrome critical region protein 2 [K25830]
140367799: cyclin-dependent kinase 2-associated protein 1 [K26454]

This pathway is ATP-dependent chromatin remodeling - Eucyclogobius newberryi (tidewater goby).
KEGG pathway eny03082
Class: Genetic Information Processing > Chromosome
